Paraburkholderia bonniea BbQS395

Carbohydrate-active enzymes of this genome, by CAZy family (locus or protein name [GenBank protein]).
Taxonomy ID: 2152891
Lineage: cellular organisms; Bacteria; Pseudomonadati; Pseudomonadota; Betaproteobacteria; Burkholderiales; Burkholderiaceae; Paraburkholderia
Glycoside Hydrolases (GH) in 20 proteins; GlycosylTransferases (GT) in 39 proteins; Carbohydrate Esterases (CE) in 3 proteins; Carbohydrate-Binding Modules (CBM) in 5 proteins

GH3 (2): QS306_15405 [WJF92141.1]; QS306_10160 (NagZ) [WJF89478.1]
GH13 (1): QS306_16660 (TreS) [WJF91702.1]
GH15 (1): QS306_16420 [WJF91658.1]
GH23 (5): QS306_02090 [WJF91343.1]; QS306_04420 [WJF90914.1]; QS306_17005 [WJF91769.1]; QS306_09110 [WJF89282.1]; QS306_13860 [WJF91859.1]
GH23+CBM50+CBM50 (1): QS306_10010 [WJF89454.1]
GH73 (2): QS306_03735 [WJF90787.1]; QS306_01705 (FlgJ) [WJF90425.1]
GH77 (1): QS306_16670 (MalQ) [WJF91704.1]
GH102 (1): QS306_02935 [WJF90642.1]
GH103 (1): QS306_04955 (MltB) [WJF91006.1]
GH176 (1): QS306_15385 [WJF92137.1]
GHnc (3): QS306_06930 (fragment) [WJF88893.1]; QS306_01115 [WJF90318.1]; QS306_07840 (MltG) [WJF89054.1]
GT2 (12): QS306_16295 [WJF91638.1]; QS306_16305 [WJF91639.1]; QS306_10745 [WJF89581.1]; QS306_07300 [WJF88958.1]; QS306_16290 [WJF91637.1]; QS306_06815 [WJF91334.1]; QS306_14925 [WJF92053.1]; QS306_16275 [WJF92158.1]; QS306_10780 [WJF89588.1]; QS306_10710 [WJF91437.1]; QS306_13850 [WJF91857.1]; QS306_16710 [WJF91712.1]
GT4 (5): QS306_07880 [WJF89062.1]; QS306_16285 [WJF91636.1]; QS306_03845 [WJF90808.1]; QS306_10715 [WJF89576.1]; QS306_10075 [WJF89466.1]
GT4+GT4 (1): QS306_13610 [WJF90110.1]
GT4+GTnc (1): QS306_10775 [WJF89587.1]
GT9 (3): QS306_04585 (WaaC) [WJF90944.1]; QS306_10695 (WaaC) [WJF89573.1]; QS306_11530 (WaaF) [WJF89728.1]
GT19 (1): QS306_08635 (LpxB) [WJF89200.1]
GT20 (2): QS306_10085 (OtsA) [WJF89468.1]; QS306_09730 (OtsA) [WJF89398.1]
GT28 (1): QS306_03035 (MurG) [WJF90657.1]
GT30 (1): QS306_10685 (WaaA) [WJF89571.1]
GT41 (3): QS306_01535 [WJF90394.1]; QS306_01540 [WJF90395.1]; QS306_01545 [WJF90396.1]
GT51 (3): QS306_02590 [WJF90580.1]; QS306_12345 (MtgA) [WJF89883.1]; QS306_08175 [WJF89118.1]
GT83 (1): QS306_07315 [WJF88961.1]
GT104 (1): QS306_10140 (EarP) [WJF89475.1]
GT107+GT107 (1): QS306_03840 [WJF90807.1]
GT119 (2): QS306_03030 (FtsW) [WJF90656.1]; QS306_00150 (RodA) [WJF90144.1]
CE4 (1): QS306_08340 (PuuE) [WJF89151.1]
CE9 (1): QS306_12850 (NagA) [WJF89975.1]
CE11 (1): QS306_03065 (LpxC) [WJF90663.1]
CBM48+GH13 (1): QS306_16665 [WJF91703.1]
CBM50 (3): QS306_07205 (LysM) [WJF88939.1]; QS306_05245 [WJF91058.1]; QS306_07485 [WJF88993.1]